Pathway: Novobiocin biosynthesis - Parabacteroides merdae
KEGG pathway pmer00401
Organism: Parabacteroides merdae (Prokaryotes > Bacteria > Bacteroidota > Parabacteroides)
The steps and any description are KEGG's general ones. This genome's genes are matched to them by orthology.
Class: Metabolism > Biosynthesis of other secondary metabolites

Reactions:
  L-Tyrosine <=> 3-(4-Hydroxyphenyl)pyruvate. L-Tyrosine + 2-Oxoglutarate <=> 3-(4-Hydroxyphenyl)pyruvate + L-Glutamate (R00734, EC 2.6.1.1, 2.6.1.9). Catalysed by aspartate aminotransferase: INE87_02167, aspC (INE87_03578); histidinol-phosphate aminotransferase: hisC (INE87_00678).
